Organism: Grifola frondosa. Proteins placed by automatic annotation (unreviewed entries).

Sub-pathway: L-leucine from 3-methyl-2-oxobutanoate
Step 2 of 4: 3-isopropylmalate dehydratase (EC 4.2.1.33). Genes: LEUA (A0H81_08269, A0A1C7M581)
  (2R,3S)-3-isopropylmalate = (2S)-2-isopropylmalate [RHEA:32287]

Pathway: L-leucine biosynthesis (amino-acid biosynthesis) in Grifola frondosa.
